Organism: Lupinus albus
Source: MapMan bin assignment (PLAZA 5.0)

Assembly protein (1):
Lalb_Chr18g0049971

Adaptor protein (10):
Lalb_Chr00c06g0404641, Lalb_Chr07g0187741, Lalb_Chr07g0189391, Lalb_Chr10g0095981, Lalb_Chr11g0074781, Lalb_Chr12g0208541, Lalb_Chr13g0300021, Lalb_Chr17g0338561, Lalb_Chr18g0060701, Lalb_Chr20g0123171

Regulatory protein (2):
Lalb_Chr01g0013091, Lalb_Chr25g0280081

Uncoating protein (11):
Lalb_Chr07g0187501, Lalb_Chr08g0238141, Lalb_Chr08g0245821, Lalb_Chr11g0066151, Lalb_Chr11g0068671, Lalb_Chr12g0203011, Lalb_Chr14g0369391, Lalb_Chr16g0391071, Lalb_Chr23g0271151, Lalb_Chr23g0272701, Lalb_Chr23g0275921

Assembly protein (4):
Lalb_Chr04g0258811, Lalb_Chr12g0209311, Lalb_Chr07g0187951, Lalb_Chr17g0338331

MapMan bin: Vesicle trafficking > post-Golgi trafficking > clathrin coated vesicle (CCV) machinery > CCV accessory factor activities
Identifier: 22.3.1.8
Parent bin: Vesicle trafficking > post-Golgi trafficking > clathrin coated vesicle (CCV) machinery
Child terms with annotated genes: Vesicle trafficking > post-Golgi trafficking > clathrin coated vesicle (CCV) machinery > CCV accessory factor activities > clathrin assembly protein (AP180) (1); Vesicle trafficking > post-Golgi trafficking > clathrin coated vesicle (CCV) machinery > CCV accessory factor activities > adaptor protein (ECA1/2) (10); Vesicle trafficking > post-Golgi trafficking > clathrin coated vesicle (CCV) machinery > CCV accessory factor activities > regulatory protein (MTV1) (2); Vesicle trafficking > post-Golgi trafficking > clathrin coated vesicle (CCV) machinery > CCV accessory factor activities > clathrin uncoating protein (AUL) (11); Vesicle trafficking > post-Golgi trafficking > clathrin coated vesicle (CCV) machinery > CCV accessory factor activities > clathrin assembly protein (PICALM9) (4)
